A KEGG organism pathway
Organism: Campylobacter pinnipediorum (Prokaryotes > Bacteria > Campylobacterota > Campylobacter)
Projected from a reference pathway through KEGG orthologs, so not all of it need apply to this organism.

Reactions:
  Phenol => 4-Hydroxybenzoate. 4-Hydroxybenzoate <=> Phenol + CO2 (R01238, EC 4.1.1.61). Catalysed by flavin prenyltransferase: ubiX (CPIN18020_0742).
  Benzonitrile => Benzoate. Benzonitrile + 2 H2O <=> Benzoate + Ammonia (R05591, EC 3.5.5.1). Catalysed by nitrilase: CPIN18020_1654.

The pathway described above: Aminobenzoate degradation - Campylobacter pinnipediorum
KEGG pathway cpin00627
Class: Metabolism > Xenobiotics biodegradation and metabolism
